A KEGG organism pathway
Organism: Solidesulfovibrio magneticus (Prokaryotes > Bacteria > Thermodesulfobacteriota > Solidesulfovibrio)
The steps and any description are KEGG's general ones. This genome's genes are matched to them by orthology.

## Reactions
D-Glucose 1-phosphate => dTDP-glucose. dTTP + D-Glucose 1-phosphate <=> Diphosphate + dTDP-glucose (R02328, EC 2.7.7.24). Catalysed by glucose-1-phosphate thymidylyltransferase: rmlA (DMR_39140).
dTDP-glucose => dTDP-4-oxo-6-deoxy-D-glucose. dTDP-glucose <=> dTDP-4-oxo-6-deoxy-D-glucose + H2O (R06513, EC 4.2.1.46). Catalysed by dTDP-glucose 4,6-dehydratase: rmlB (DMR_28600).

## Compounds on the reference map, across all species
D-Glucose 1-phosphate; dTDP-glucose; dTDP-4-amino-4,6-dideoxy-D-glucose; Acarbose; dTDP-4-oxo-6-deoxy-D-glucose; Validamycin A; 2-epi-5-epi-Valiolone; 2-epi-5-epi-Valiolone 7-phosphate; 5-epi-Valiolone 7-phosphate; 5-epi-Valiolone; 2-Keto-5-epi-valiolone; Valienone; Valienone 7-phosphate; Salbostatin; Cetoniacytone A; Validoxylamine A; alpha-D-Sedoheptulopyranose 7-phosphate; Acarbose 7IV-phosphate; 5-epi-Valiolol 7-phosphate; 1-epi-Valienol 7-phosphate; 1,7-Diphospho-1-epi-valienol; NDP-1-epi-valienol 7-phosphate; dTDP-acarviose-7-phosphate; 1-epi-Valienol 1-phosphate; NDP-1-epi-valienol; Salbostatin 6'-phosphate; Validamine 7-phosphate; Validone 7-phosphate; Validoxylamine A 7'-phosphate; 2-Amino-5-epi-valiolone; 2-Aminovalienone; Cetoniacytone B; Validamycin B; Valienol 1-phosphate; GDP-valienol; Valienol 7-phosphate

Name of this pathway: Acarbose and validamycin biosynthesis - Solidesulfovibrio magneticus
KEGG pathway dma00525
Class: Metabolism > Biosynthesis of other secondary metabolites

## Related pathways
Pentose phosphate pathway; Amino sugar and nucleotide sugar metabolism
